Protoheme biosynthesis in Massilia horti

Class: Porphyrin-containing compound metabolism. Proteins placed by automatic annotation (unreviewed entries).

Sub-pathway: protoheme from protoporphyrin-IX
Step 1 of 1: protoporphyrin ferrochelatase (EC 4.98.1.1); coproporphyrin ferrochelatase (EC 4.99.1.9). Genes: hemH (E4O92_22125, A0A4Y9STN3)
  heme b + 2 H(+) = protoporphyrin IX + Fe(2+) [RHEA:22584]
  Fe-coproporphyrin III + 2 H(+) = coproporphyrin III + Fe(2+) [RHEA:49572]

Not placed at a step:
Other members. Genes: E4O92_22380 (A0A4Y9SS41)
